UDP-alpha-D-xylose biosynthesis in Platysternon megacephalum

Class: Nucleotide-sugar biosynthesis. Proteins placed by automatic annotation (unreviewed entries).

Sub-pathway: UDP-alpha-D-xylose from UDP-alpha-D-glucuronate
Step 1 of 1: UDP-glucuronate decarboxylase (EC 4.1.1.35). Genes: DR999_PMT13019 (A0A4D9E8W7)
  UDP-alpha-D-glucuronate + H(+) = UDP-alpha-D-xylose + CO2 [RHEA:23916]
